EMBL GEMs Deferrisoma camini S3R1: Cell Envelope Biosynthesis
Organism: Deferrisoma camini S3R1
93 reactions and 34 genes.
The model file names no subsystems; reactions are grouped by the subsystem or pathway that their identifiers have in BiGG, VMH, KEGG or MetaCyc, so a group may be only a fragment of its pathway.

1. 3-oxoacyl-[acyl-carrier-protein] reductase (n-C4:0), EC 1.1.1.100
   Acetoacetyl-ACP + H+ + NADPH <=> (3R)-3-Hydroxyacyl-[acyl-carrier protein] + NADP+  (cytosol)
   Genes: WP_025321029.1 or WP_025321474.1 or WP_025323420.1 or WP_051463259.1

2. 3-hydroxyacyl-[acyl-carrier-protein] dehydratase (n-C4:0), EC 4.2.1.58
   (3R)-3-Hydroxyacyl-[acyl-carrier protein] => But-2-enoyl-[acyl-carrier protein] + H2O  (cytosol)
   Genes: WP_025324358.1

3. Enoyl-[acyl-carrier-protein] reductase (NADPH) (n-C4:0), EC 2.3.1.86
   But-2-enoyl-[acyl-carrier protein] + H+ + NADPH => Butyryl-ACP (n-C4:0ACP) + NADP+  (cytosol)

4. 3-oxoacyl-[acyl-carrier-protein] synthase (n-C6:0), EC 2.3.1.86
   Butyryl-ACP (n-C4:0ACP) + H+ + Malonyl-[acyl-carrier protein] => 3-Oxohexanoyl-[acyl-carrier protein] + Acyl carrier protein + CO2  (cytosol)
   Genes: WP_025321027.1 or WP_025321031.1

5. 3-oxoacyl-[acyl-carrier-protein] reductase (n-C6:0), EC 2.3.1.86
   3-Oxohexanoyl-[acyl-carrier protein] + H+ + NADPH <=> (R)-3-Hydroxyhexanoyl-[acyl-carrier protein] + NADP+  (cytosol)
   Genes: WP_025321029.1 or WP_025321474.1 or WP_025323420.1 or WP_051463259.1

6. 3-hydroxyacyl-[acyl-carrier-protein] dehydratase (n-C6:0), EC 4.2.1.59
   (R)-3-Hydroxyhexanoyl-[acyl-carrier protein] => H2O + Trans-Hex-2-enoyl-[acyl-carrier protein]  (cytosol)
   Genes: WP_025324358.1

7. Enoyl-[acyl-carrier-protein] reductase (NADH) (n-C6:0), EC 2.3.1.-
   H+ + NADH + Trans-Hex-2-enoyl-[acyl-carrier protein] => Hexanoyl-ACP (n-C6:0ACP) + NAD+  (cytosol)

8. 3-oxoacyl-[acyl-carrier-protein] synthase (n-C8:0), EC 2.3.1.86
   H+ + Hexanoyl-ACP (n-C6:0ACP) + Malonyl-[acyl-carrier protein] => 3-Oxooctanoyl-[acyl-carrier protein] + Acyl carrier protein + CO2  (cytosol)
   Genes: WP_025321027.1 or WP_025321031.1

9. 3-oxoacyl-[acyl-carrier-protein] reductase (n-C8:0), EC 2.3.1.86
   3-Oxooctanoyl-[acyl-carrier protein] + H+ + NADPH <=> (R)-3-Hydroxyoctanoyl-[acyl-carrier protein] + NADP+  (cytosol)
   Genes: WP_025321029.1 or WP_025321474.1 or WP_025323420.1 or WP_051463259.1

10. 3-hydroxyacyl-[acyl-carrier-protein] dehydratase (n-C8:0), EC 4.2.1.59
   (R)-3-Hydroxyoctanoyl-[acyl-carrier protein] => H2O + Trans-Oct-2-enoyl-[acyl-carrier protein]  (cytosol)
   Genes: WP_025324358.1

11. Enoyl-[acyl-carrier-protein] reductase (NADH) (n-C8:0), EC 2.3.1.-
   H+ + NADH + Trans-Oct-2-enoyl-[acyl-carrier protein] => NAD+ + Octanoyl-ACP (n-C8:0ACP)  (cytosol)

12. 3-oxoacyl-[acyl-carrier-protein] synthase (n-C10:0), EC 2.3.1.86
   H+ + Malonyl-[acyl-carrier protein] + Octanoyl-ACP (n-C8:0ACP) => 3-Oxodecanoyl-[acyl-carrier protein] + Acyl carrier protein + CO2  (cytosol)
   Genes: WP_025321027.1 or WP_025321031.1

13. 3-oxoacyl-[acyl-carrier-protein] reductase (n-C10:0), EC 2.3.1.86
   3-Oxodecanoyl-[acyl-carrier protein] + H+ + NADPH <=> (R)-3-Hydroxydecanoyl-[acyl-carrier protein] + NADP+  (cytosol)
   Genes: WP_025321029.1 or WP_025321474.1 or WP_025323420.1 or WP_051463259.1

14. 3-hydroxyacyl-[acyl-carrier-protein] dehydratase (n-C10:0), EC 4.2.1.59
   (R)-3-Hydroxydecanoyl-[acyl-carrier protein] => H2O + Trans-Dec-2-enoyl-[acyl-carrier protein]  (cytosol)
   Genes: WP_025324358.1

15. Trans-2-decenoyl-ACP isomerase
   Trans-Dec-2-enoyl-[acyl-carrier protein] <=> Cis-dec-3-enoyl-[acyl-carrier protein] (n-C10:1)  (cytosol)
   Genes: WP_025324358.1

16. 3-oxoacyl-[acyl-carrier-protein] synthase (n-C12:1), EC 2.3.1.41
   Cis-dec-3-enoyl-[acyl-carrier protein] (n-C10:1) + H+ + Malonyl-[acyl-carrier protein] => 3-oxo-cis-dodec-5-enoyl-[acyl-carrier protein] + Acyl carrier protein + CO2  (cytosol)
   Genes: WP_025321027.1 or WP_025321031.1

17. 3-oxoacyl-[acyl-carrier-protein] reductase (n-C12:1), EC 1.1.1.100
   3-oxo-cis-dodec-5-enoyl-[acyl-carrier protein] + H+ + NADPH => (R)-3-hydroxy-cis-dodec-5-enoyl-[acyl-carrier protein] + NADP+  (cytosol)
   Genes: WP_025321029.1 or WP_025321474.1 or WP_025323420.1 or WP_051463259.1

18. 3-hydroxyacyl-[acyl-carrier-protein] dehydratase (n-C12:1), EC 4.2.1.61
   (R)-3-hydroxy-cis-dodec-5-enoyl-[acyl-carrier protein] => H2O + Trans-3-cis-5-dodecenoyl-[acyl-carrier protein]  (cytosol)
   Genes: WP_025324358.1

19. Enoyl-[acyl-carrier-protein] reductase (NADPH) (n-C12:1), EC 1.3.1.10
   H+ + NADPH + Trans-3-cis-5-dodecenoyl-[acyl-carrier protein] => Cis-dodec-5-enoyl-[acyl-carrier protein] (n-C12:1) + NADP+  (cytosol)

20. 3-oxoacyl-[acyl-carrier-protein] synthase (n-C14:1), EC 2.3.1.41
   Cis-dodec-5-enoyl-[acyl-carrier protein] (n-C12:1) + H+ + Malonyl-[acyl-carrier protein] => 3-oxo-cis-myristol-7-eoyl-[acyl-carrier protein] + Acyl carrier protein + CO2  (cytosol)
   Genes: WP_025321027.1 or WP_025321031.1

21. 3-oxoacyl-[acyl-carrier-protein] reductase (n-C14:1), EC 1.1.1.100
   3-oxo-cis-myristol-7-eoyl-[acyl-carrier protein] + H+ + NADPH => (R)-3-hydroxy-cis-myristol-7-eoyl-[acyl-carrier protein] + NADP+  (cytosol)
   Genes: WP_025321029.1 or WP_025321474.1 or WP_025323420.1 or WP_051463259.1

22. 3-hydroxyacyl-[acyl-carrier-protein] dehydratase (n-C14:1), EC 4.2.1.61
   (R)-3-hydroxy-cis-myristol-7-eoyl-[acyl-carrier protein] => H2O + Trans-3-cis-7-myristoleoyl-[acyl-carrier protein]  (cytosol)
   Genes: WP_025324358.1

23. Enoyl-[acyl-carrier-protein] reductase (NADH) (n-C14:1), EC 1.3.1.9
   H+ + NADH + Trans-3-cis-7-myristoleoyl-[acyl-carrier protein] => NAD+ + Cis-tetradec-7-enoyl-[acyl-carrier protein] (n-C14:1)  (cytosol)

24. 3-oxoacyl-[acyl-carrier-protein] synthase (n-C16:1), EC 2.3.1.41
   H+ + Malonyl-[acyl-carrier protein] + Cis-tetradec-7-enoyl-[acyl-carrier protein] (n-C14:1) => 3-oxo-cis-palm-9-eoyl-[acyl-carrier protein] + Acyl carrier protein + CO2  (cytosol)
   Genes: WP_025321027.1 or WP_025321031.1

25. 3-oxoacyl-[acyl-carrier-protein] reductase (n-C16:1), EC 1.1.1.100
   3-oxo-cis-palm-9-eoyl-[acyl-carrier protein] + H+ + NADPH => (R)-3-hydroxy-cis-palm-9-eoyl-[acyl-carrier protein] + NADP+  (cytosol)
   Genes: WP_025321029.1 or WP_025321474.1 or WP_025323420.1 or WP_051463259.1

26. 3-hydroxyacyl-[acyl-carrier-protein] dehydratase (n-C16:1), EC 4.2.1.61
   (R)-3-hydroxy-cis-palm-9-eoyl-[acyl-carrier protein] => H2O + Trans-3-cis-9-palmitoleoyl-[acyl-carrier protein]  (cytosol)
   Genes: WP_025324358.1

27. Enoyl-[acyl-carrier-protein] reductase (NADH) (n-C16:1), EC 1.3.1.9
   H+ + NADH + Trans-3-cis-9-palmitoleoyl-[acyl-carrier protein] => Cis-hexadec-9-enoyl-[acyl-carrier protein] (n-C16:1) + NAD+  (cytosol)

28. 3-oxoacyl-[acyl-carrier-protein] synthase (n-C18:1), EC 2.3.1.179
   H+ + Cis-hexadec-9-enoyl-[acyl-carrier protein] (n-C16:1) + Malonyl-[acyl-carrier protein] => 3-oxo-cis-vacc-11-enoyl-[acyl-carrier protein] + Acyl carrier protein + CO2  (cytosol)
   Genes: WP_025321027.1 or WP_025321031.1

29. 3-oxoacyl-[acyl-carrier-protein] reductase (n-C18:1), EC 1.1.1.100
   3-oxo-cis-vacc-11-enoyl-[acyl-carrier protein] + H+ + NADPH => (R)-3-hydroxy-cis-vacc-11-enoyl-[acyl-carrier protein] + NADP+  (cytosol)
   Genes: WP_025321029.1 or WP_025321474.1 or WP_025323420.1 or WP_051463259.1

30. 3-hydroxyacyl-[acyl-carrier-protein] dehydratase (n-C18:1), EC 4.2.1.61
   (R)-3-hydroxy-cis-vacc-11-enoyl-[acyl-carrier protein] => H2O + Trans-3-cis-11-vacceoyl-[acyl-carrier protein]  (cytosol)
   Genes: WP_025324358.1

31. Enoyl-[acyl-carrier-protein] reductase (NADH) (n-C18:1), EC 1.3.1.9
   H+ + NADH + Trans-3-cis-11-vacceoyl-[acyl-carrier protein] => NAD+ + Cis-octadec-11-enoyl-[acyl-carrier protein] (n-C18:1)  (cytosol)

32. Acyl-[acyl-carrier-protein] synthetase (n-C14:0), EC 6.2.1.20
   Acyl carrier protein + ATP + Tetradecanoate (n-C14:0) => AMP + Myristoyl-ACP (n-C14:0ACP) + Diphosphate  (cytosol)
   Genes: WP_025322226.1

33. 3-oxoacyl-[acyl-carrier-protein] synthase (n-C16:0), EC 2.3.1.86
   H+ + Malonyl-[acyl-carrier protein] + Myristoyl-ACP (n-C14:0ACP) => 3-Oxohexadecanoyl-[acyl-carrier protein] + Acyl carrier protein + CO2  (cytosol)
   Genes: WP_025321027.1 or WP_025321031.1

34. 3-oxoacyl-[acyl-carrier-protein] reductase (n-C16:0), EC 2.3.1.86
   3-Oxohexadecanoyl-[acyl-carrier protein] + H+ + NADPH <=> R-3-hydroxypalmitoyl-[acyl-carrier protein] + NADP+  (cytosol)
   Genes: WP_025321029.1 or WP_025321474.1 or WP_025323420.1 or WP_051463259.1

35. 3-hydroxyacyl-[acyl-carrier-protein] dehydratase (n-C16:0), EC 4.2.1.59
   R-3-hydroxypalmitoyl-[acyl-carrier protein] => H2O + Trans-Hexadec-2-enoyl-[acyl-carrier protein]  (cytosol)
   Genes: WP_025324358.1

36. Enoyl-[acyl-carrier-protein] reductase (NADPH) (n-C16:0), EC 1.3.1.10
   H+ + NADPH + Trans-Hexadec-2-enoyl-[acyl-carrier protein] => NADP+ + Palmitoyl-ACP (n-C16:0ACP)  (cytosol)

37. 3-oxoacyl-[acyl-carrier-protein] synthase (n-C18:0), EC 2.3.1.41
   H+ + Malonyl-[acyl-carrier protein] + Palmitoyl-ACP (n-C16:0ACP) => 3-Oxooctadecanoyl-[acyl-carrier protein] + Acyl carrier protein + CO2  (cytosol)
   Genes: WP_025321027.1 or WP_025321031.1

38. 3-oxoacyl-[acyl-carrier-protein] reductase (n-C18:0), EC 1.1.1.100
   3-Oxooctadecanoyl-[acyl-carrier protein] + H+ + NADPH <=> (R)-3-Hydroxyoctadecanoyl-[acyl-carrier protein] + NADP+  (cytosol)
   Genes: WP_025321029.1 or WP_025321474.1 or WP_025323420.1 or WP_051463259.1

39. 3-hydroxyacyl-[acyl-carrier-protein] dehydratase (n-C18:0), EC 4.2.1.61
   (R)-3-Hydroxyoctadecanoyl-[acyl-carrier protein] => H2O + Trans-octadec-2-enoyl-[acyl-carrier protein]  (cytosol)
   Genes: WP_025324358.1

40. Enoyl-[acyl-carrier-protein] reductase (NADH) (n-C18:0), EC 1.3.1.9
   H+ + NADH + Trans-octadec-2-enoyl-[acyl-carrier protein] => NAD+ + Octadecanoyl-ACP (n-C18:0ACP)  (cytosol)

41. Acyl-[acyl-carrier-protein] synthetase  (n-C14:1), EC 6.2.1.20
   Acyl carrier protein + ATP + Tetradecenoate (n-C14:1) => AMP + Diphosphate + Cis-tetradec-7-enoyl-[acyl-carrier protein] (n-C14:1)  (cytosol)
   Genes: WP_025322226.1

42. Acyl-[acyl-carrier-protein] synthetase  (n-C16:0), EC 6.2.1.20
   Acyl carrier protein + ATP + Hexadecanoate (n-C16:0) => AMP + Palmitoyl-ACP (n-C16:0ACP) + Diphosphate  (cytosol)
   Genes: WP_025322226.1

43. Acyl-[acyl-carrier-protein] synthetase  (n-C16:1)
   Acyl carrier protein + ATP + Hexadecenoate (n-C16:1) => AMP + Cis-hexadec-9-enoyl-[acyl-carrier protein] (n-C16:1) + Diphosphate  (cytosol)
   Genes: WP_025322226.1

44. Acyl-[acyl-carrier-protein] synthetase  (n-C18:1)
   Acyl carrier protein + ATP + Octadecenoate (n-C18:1) => AMP + Cis-octadec-11-enoyl-[acyl-carrier protein] (n-C18:1) + Diphosphate  (cytosol)
   Genes: WP_025322226.1

45. Acyl-[acyl-carrier-protein] synthetase  (n-C18:0), EC 6.2.1.20
   Acyl carrier protein + ATP + Octadecanoate (n-C18:0) => AMP + Octadecanoyl-ACP (n-C18:0ACP) + Diphosphate  (cytosol)
   Genes: WP_025322226.1

46. Acyl-[acyl-carrier-protein] synthetase  (n-C12:0), EC 6.2.1.
   Acyl carrier protein + ATP + Dodecanoate (n-C12:0) => AMP + Dodecanoyl-ACP (n-C12:0ACP) + Diphosphate  (cytosol)
   Genes: WP_025322226.1

47. 3-oxoacyl-[acyl-carrier-protein] synthase (n-C14:0), EC 2.3.1.86
   Dodecanoyl-ACP (n-C12:0ACP) + H+ + Malonyl-[acyl-carrier protein] => 3-Oxotetradecanoyl-[acyl-carrier protein] + Acyl carrier protein + CO2  (cytosol)
   Genes: WP_025321027.1 or WP_025321031.1

48. 3-oxoacyl-[acyl-carrier-protein] reductase (n-C14:0), EC 2.3.1.86
   3-Oxotetradecanoyl-[acyl-carrier protein] + H+ + NADPH <=> (R)-3-Hydroxytetradecanoyl-[acyl-carrier protein] + NADP+  (cytosol)
   Genes: WP_025321029.1 or WP_025321474.1 or WP_025323420.1 or WP_051463259.1

49. 3-hydroxyacyl-[acyl-carrier-protein] dehydratase (n-C14:0), EC 4.2.1.59
   (R)-3-Hydroxytetradecanoyl-[acyl-carrier protein] => H2O + Trans-Tetradec-2-enoyl-[acyl-carrier protein]  (cytosol)
   Genes: WP_025324358.1

50. Enoyl-[acyl-carrier-protein] reductase (NADH) (n-C14:0), EC 2.3.1.-
   H+ + NADH + Trans-Tetradec-2-enoyl-[acyl-carrier protein] => Myristoyl-ACP (n-C14:0ACP) + NAD+  (cytosol)

51. Acyl-[acyl-carrier-protein] synthetase  (n-C10:0), EC 6.2.1.20
   Acyl carrier protein + ATP + Decanoate (n-C10:0) => AMP + Decanoyl-ACP (n-C10:0ACP) + Diphosphate  (cytosol)
   Genes: WP_025322226.1

52. 3-oxoacyl-[acyl-carrier-protein] synthase (n-C12:0), EC 2.3.1.86
   Decanoyl-ACP (n-C10:0ACP) + H+ + Malonyl-[acyl-carrier protein] => 3-Oxododecanoyl-[acyl-carrier protein] + Acyl carrier protein + CO2  (cytosol)
   Genes: WP_025321027.1 or WP_025321031.1

53. 3-oxoacyl-[acyl-carrier-protein] reductase (n-C12:0), EC 2.3.1.86
   3-Oxododecanoyl-[acyl-carrier protein] + H+ + NADPH <=> (R)-3-Hydroxydodecanoyl-[acyl-carrier protein] + NADP+  (cytosol)
   Genes: WP_025321029.1 or WP_025321474.1 or WP_025323420.1 or WP_051463259.1

54. 3-hydroxyacyl-[acyl-carrier-protein] dehydratase (n-C12:0), EC 4.2.1.59
   (R)-3-Hydroxydodecanoyl-[acyl-carrier protein] => H2O + Trans-Dodec-2-enoyl-[acyl-carrier protein]  (cytosol)
   Genes: WP_025324358.1

55. Enoyl-[acyl-carrier-protein] reductase (NADH) (n-C12:0), EC 2.3.1.-
   H+ + NADH + Trans-Dodec-2-enoyl-[acyl-carrier protein] => Dodecanoyl-ACP (n-C12:0ACP) + NAD+  (cytosol)

56. Acyl-[acyl-carrier-protein] synthetase  (n-C8:0), EC 6.2.1.
   Acyl carrier protein + ATP + Octanoate (n-C8:0) => AMP + Octanoyl-ACP (n-C8:0ACP) + Diphosphate  (cytosol)
   Genes: WP_025322226.1

57. D-alanine-D-alanine ligase (reversible), EC 6.3.2.4
   2 D-Alanine + ATP <=> ADP + D-Alanyl-D-alanine + H+ + Phosphate  (cytosol)
   Genes: WP_025324301.1

58. UDP-N-acetylmuramoyl-L-alanyl-D-glutamyl-meso-2,6-diaminopimeloyl-D-alanyl-D-alanine synthetase, EC 6.3.2.10
   D-Alanyl-D-alanine + ATP + UDP-N-acetylmuramoyl-L-alanyl-D-gamma-glutamyl-meso-2,6-diaminopimelate => ADP + H+ + Phosphate + UDP-N-acetylmuramoyl-L-alanyl-D-glutamyl-meso-2,6-diaminopimeloyl-D-alanyl-D-alanine  (cytosol)
   Genes: WP_025324294.1

59. Phospho-N-acetylmuramoyl-pentapeptide-transferase (meso-2,6-diaminopimelate), EC 2.7.8.13
   Undecaprenyl phosphate + UDP-N-acetylmuramoyl-L-alanyl-D-glutamyl-meso-2,6-diaminopimeloyl-D-alanyl-D-alanine => Undecaprenyl-diphospho-N-acetylmuramoyl-L-alanyl-D-glutamyl-meso-2,6-diaminopimeloyl-D-alanyl-D-alanine + UMP  (cytosol)
   Genes: WP_025324295.1

60. UDP-N-acetylglucosamine-N-acetylmuramyl-(pentapeptide)pyrophosphoryl-undecaprenol N-acetylglucosamine transferase, EC 2.4.1.227
   UDP-N-acetyl-D-glucosamine + Undecaprenyl-diphospho-N-acetylmuramoyl-L-alanyl-D-glutamyl-meso-2,6-diaminopimeloyl-D-alanyl-D-alanine => H+ + Undecaprenyl-diphospho-N-acetylmuramoyl-(N-acetylglucosamine)-L-ala-D-glu-meso-2,6-diaminopimeloyl-D-ala-D-ala + UDP  (cytosol)
   Genes: WP_084319403.1

61. Fatty-acid-CoA ligase (decanoate transport via vectoral Co-A coupling)
   ATP [cytosol] + CoA [cytosol] + Decanoate (n-C10:0) [periplasm] + H+ [periplasm] => AMP [cytosol] + Decanoyl-CoA (n-C10:0CoA) [cytosol] + H+ [cytosol] + Diphosphate [cytosol]
   Genes: WP_025321155.1 or WP_025321827.1 or WP_025322719.1 or WP_025322728.1 or WP_025323705.1 or WP_084318929.1

62. Fatty-acid-CoA ligase (dodecanoate transport via vectoral Co-A coupling)
   ATP [cytosol] + CoA [cytosol] + Dodecanoate (n-C12:0) [periplasm] + H+ [periplasm] => AMP [cytosol] + Dodecanoyl-CoA (n-C12:0CoA) [cytosol] + H+ [cytosol] + Diphosphate [cytosol]
   Genes: WP_025321155.1 or WP_025321827.1 or WP_025322719.1 or WP_025322728.1 or WP_025323705.1 or WP_084318929.1

63. Fatty-acid-CoA thioesterase (dodecanoate), EC 3.1.2.2
   Dodecanoyl-CoA (n-C12:0CoA) + H2O => CoA + Dodecanoate (n-C12:0) + H+  (cytosol)

64. Fatty-acid-CoA ligase (tetradecanoate transport via vectoral Co-A coupling)
   ATP [cytosol] + CoA [cytosol] + H+ [periplasm] + Tetradecanoate (n-C14:0) [periplasm] => AMP [cytosol] + H+ [cytosol] + Diphosphate [cytosol] + Tetradecanoyl-CoA (n-C14:0CoA) [cytosol]
   Genes: WP_025321155.1 or WP_025321827.1 or WP_025322719.1 or WP_025322728.1 or WP_025323705.1 or WP_084318929.1

65. Fatty-acid-CoA thioesterase (tetradecanoate), EC 3.1.2.2
   H2O + Tetradecanoyl-CoA (n-C14:0CoA) => CoA + H+ + Tetradecanoate (n-C14:0)  (cytosol)
   Genes: WP_025321866.1

66. Fatty-acid-CoA ligase (tetradecenoate transport via vectoral Co-A coupling)
   ATP [cytosol] + CoA [cytosol] + H+ [periplasm] + Tetradecenoate (n-C14:1) [periplasm] => AMP [cytosol] + H+ [cytosol] + Diphosphate [cytosol] + Tetradecenoyl-CoA (n-C14:1CoA) [cytosol]
   Genes: WP_025321155.1 or WP_025321827.1 or WP_025322719.1 or WP_025322728.1 or WP_084318929.1

67. Fatty-acid-CoA thioesterase (tetradecenoate)
   H2O + Tetradecenoyl-CoA (n-C14:1CoA) => CoA + H+ + Tetradecenoate (n-C14:1)  (cytosol)

68. Fatty-acid-CoA ligase (hexadecanoate transport via vectoral Co-A coupling)
   ATP [cytosol] + CoA [cytosol] + H+ [periplasm] + Hexadecanoate (n-C16:0) [periplasm] => AMP [cytosol] + H+ [cytosol] + Palmitoyl-CoA (n-C16:0CoA) [cytosol] + Diphosphate [cytosol]
   Genes: WP_025321155.1 or WP_025321827.1 or WP_025322719.1 or WP_025322728.1 or WP_025323705.1 or WP_084318929.1

69. Fatty-acid-CoA thioesterase (hexadecanoate), EC 3.1.2.22
   H2O + Palmitoyl-CoA (n-C16:0CoA) => CoA + H+ + Hexadecanoate (n-C16:0)  (cytosol)
   Genes: WP_025321866.1

70. Fatty-acid-CoA ligase (hexadecenoate transport via vectoral Co-A coupling)
   ATP [cytosol] + CoA [cytosol] + H+ [periplasm] + Hexadecenoate (n-C16:1) [periplasm] => AMP [cytosol] + H+ [cytosol] + Hexadecenoyl-CoA (n-C16:1CoA) [cytosol] + Diphosphate [cytosol]
   Genes: WP_025321155.1 or WP_025321827.1 or WP_025322719.1 or WP_025322728.1 or WP_084318929.1

71. Fatty-acid-CoA thioesterase (hexadecenoate)
   H2O + Hexadecenoyl-CoA (n-C16:1CoA) => CoA + H+ + Hexadecenoate (n-C16:1)  (cytosol)
   Genes: WP_025321866.1

72. Fatty-acid-CoA ligase (octadecanoate transport via vectoral Co-A coupling)
   ATP [cytosol] + CoA [cytosol] + H+ [periplasm] + Octadecanoate (n-C18:0) [periplasm] => AMP [cytosol] + H+ [cytosol] + Diphosphate [cytosol] + Stearoyl-CoA (n-C18:0CoA) [cytosol]
   Genes: WP_025321155.1 or WP_025321827.1 or WP_025322719.1 or WP_025322728.1 or WP_084318929.1

73. Fatty-acid-CoA ligase (octadecenoate transport via vectoral Co-A coupling)
   ATP [cytosol] + CoA [cytosol] + H+ [periplasm] + Octadecenoate (n-C18:1) [periplasm] => AMP [cytosol] + H+ [cytosol] + Octadecenoyl-CoA (n-C18:1CoA) [cytosol] + Diphosphate [cytosol]
   Genes: WP_025321155.1 or WP_025321827.1 or WP_025322719.1 or WP_025322728.1 or WP_084318929.1

74. Fatty-acid-CoA ligase (hexanoate transport via vectoral Co-A coupling)
   ATP [cytosol] + CoA [cytosol] + H+ [periplasm] + Hexanoate (n-C6:0) [periplasm] => AMP [cytosol] + H+ [cytosol] + Hexanoyl-CoA (n-C6:0CoA) [cytosol] + Diphosphate [cytosol]
   Genes: WP_025321155.1 or WP_025321827.1 or WP_025322719.1 or WP_025322728.1 or WP_025323705.1 or WP_084318929.1

75. Fatty-acid-CoA ligase (octanoate transport via vectoral Co-A coupling)
   ATP [cytosol] + CoA [cytosol] + H+ [periplasm] + Octanoate (n-C8:0) [periplasm] => AMP [cytosol] + H+ [cytosol] + Octanoyl-CoA (n-C8:0CoA) [cytosol] + Diphosphate [cytosol]
   Genes: WP_025321155.1 or WP_025321827.1 or WP_025322719.1 or WP_025322728.1 or WP_025323705.1 or WP_084318929.1

76. Fatty-acid-CoA thioesterase (octanoate)
   H2O + Octanoyl-CoA (n-C8:0CoA) => CoA + H+ + Octanoate (n-C8:0)  (cytosol)

77. Glucosamine-1-phosphate N-acetyltransferase, EC 2.3.1.157
   Acetyl-CoA + D-Glucosamine 1-phosphate => N-Acetyl-D-glucosamine 1-phosphate + CoA + H+  (cytosol)
   Genes: WP_025323699.1

78. UDP-N-acetylglucosamine diphosphorylase, EC 2.7.7.23
   N-Acetyl-D-glucosamine 1-phosphate + H+ + UTP => Diphosphate + UDP-N-acetyl-D-glucosamine  (cytosol)
   Genes: WP_025323699.1

79. UDP-N-acetylglucosamine 1-carboxyvinyltransferase, EC 2.5.1.7
   Phosphoenolpyruvate + UDP-N-acetyl-D-glucosamine => Phosphate + UDP-N-acetyl-3-O-(1-carboxyvinyl)-D-glucosamine  (cytosol)
   Genes: WP_025322702.1

80. UDP-N-acetylenolpyruvoylglucosamine reductase, EC 1.3.1.98
   H+ + NADPH + UDP-N-acetyl-3-O-(1-carboxyvinyl)-D-glucosamine => NADP+ + UDP-N-acetylmuramate  (cytosol)
   Genes: WP_025324300.1

81. UDP-N-acetylmuramoyl-L-alanine synthetase, EC 6.3.2.8
   L-Alanine + ATP + UDP-N-acetylmuramate => ADP + H+ + Phosphate + UDP-N-acetylmuramoyl-L-alanine  (cytosol)
   Genes: WP_025324299.1

82. UDP-N-acetylmuramoyl-L-alanyl-D-glutamate synthetase, EC 6.3.2.9
   ATP + D-Glutamate + UDP-N-acetylmuramoyl-L-alanine => ADP + H+ + Phosphate + UDP-N-acetylmuramoyl-L-alanyl-D-glutamate  (cytosol)
   Genes: WP_025324296.1

83. UDP-N-acetylmuramoyl-L-alanyl-D-glutamyl-meso-2,6-diaminopimelate synthetase, EC 6.3.2.13
   Meso-2,6-Diaminoheptanedioate + ATP + UDP-N-acetylmuramoyl-L-alanyl-D-glutamate => ADP + H+ + Phosphate + UDP-N-acetylmuramoyl-L-alanyl-D-gamma-glutamyl-meso-2,6-diaminopimelate  (cytosol)
   Genes: WP_025324293.1

84. UTP-glucose-1-phosphate uridylyltransferase (irreversible), EC 2.7.7.9
   D-Glucose 1-phosphate + H+ + UTP => Diphosphate + UDPglucose  (cytosol)
   Genes: WP_084319522.1

85. UDPglucose 6-dehydrogenase, EC 1.1.1.22
   H2O + 2 NAD+ + UDPglucose => 3 H+ + 2 NADH + UDP-D-glucuronate  (cytosol)
   Genes: WP_025321597.1 or WP_025322825.1

86. Glutamine-fructose-6-phosphate transaminase, EC 2.6.1.16
   D-Fructose 6-phosphate + L-Glutamine => D-Glucosamine 6-phosphate + L-Glutamate  (cytosol)
   Genes: WP_025322693.1 or WP_025323698.1 or WP_025324415.1

87. Phosphoglucosamine mutase, EC 5.4.2.10
   D-Glucosamine 1-phosphate <=> D-Glucosamine 6-phosphate  (cytosol)
   Genes: WP_025323135.1

88. Myo-inositol 1-phosphatase, EC 3.1.3.25
   H2O + 1D-myo-Inositol 1-phosphate => Myo-Inositol + Phosphate  (cytosol)

89. Undecaprenyl-diphosphatase
   H2O + Undecaprenyl diphosphate => H+ + Phosphate + Undecaprenyl phosphate  (cytosol)
   Genes: WP_025324534.1

90. Undecaprenyl phosphate 4-amino-4-deoxy L-arabinose synthase
   Undecaprenyl phosphate + Uridine 5''-diphospho-{beta}-4-deoxy-4-amino-L-arabinose => Undecaprenyl phosphate-4-amino-4-deoxy-L-arabinose + UDP  (cytosol)

91. Undecaprenyl-diphosphatase (periplasm)
   H2O + Undecaprenyl diphosphate => H+ + Phosphate + Undecaprenyl phosphate  (extracellular space)
   Genes: WP_025324534.1

92. GDP-mannose phyrophosphatase, EC 3.6.1.21
   GDP-D-mannose + H2O => GMP + 2 H+ + D-Mannose 1-phosphate  (cytosol)

93. Mannose-1-phosphate guanylyltransferase (GDP), EC 2.7.7.22
   GDP + H+ + D-Mannose 1-phosphate => GDP-D-mannose + Phosphate  (cytosol)
   Genes: WP_029733811.1

Genes: WP_025324358.1, WP_025321029.1, WP_025321474.1, WP_025323420.1, WP_051463259.1, WP_025321027.1, WP_025321031.1, WP_025322226.1, WP_025324301.1, WP_025321866.1, WP_025321155.1, WP_025321827.1, WP_025322719.1, WP_025322728.1, WP_025323705.1, WP_084318929.1, WP_025323699.1, WP_084319522.1, WP_025322693.1, WP_025323698.1, WP_025324415.1, WP_029733811.1, WP_025324295.1, WP_025323135.1, WP_025324293.1, WP_025322702.1, WP_084319403.1, WP_025324296.1, WP_025324299.1, WP_025324300.1, WP_025324534.1, WP_025321597.1, WP_025322825.1, WP_025324294.1